Beta-ketoadipate pathway in Stutzerimonas nosocomialis

Class: Aromatic compound metabolism. Proteins placed by automatic annotation (unreviewed entries).

Sub-pathway: acetyl-CoA and succinyl-CoA from 3-oxoadipate
Step 1 of 2: 3-oxoadipate CoA-transferase (EC 2.8.3.6). Genes: DN820_01550 (A0A5R9QIB6), DN820_01555 (A0A5R9R432)
  3-oxoadipate + succinyl-CoA = 3-oxoadipyl-CoA + succinate [RHEA:12048]
